Organism: Physcomitrella patens
Source: MossCyc enzyme list, placed on PMN pathways by enzyme name (computationally predicted pathway/genome database)

Steps:
1. chitin + H2O => 2 chitodextrin (EC 3.2.1.14)
   enzyme: endochitinase, encoded by Pp3c13_18820, Pp3s42_120, Pp3c13_20039, Pp3c6_130, Pp3c5_27410, Pp3c26_2880, Pp3c6_90, Pp3c8_13570, Pp3c8_13540, Pp3c16_13440, Pp3c16_17070, Pp3c8_22560, Pp3c1_30410, Pp3c16_13120, Pp3c16_17090, Pp3c4_23700, Pp3c4_23710, Pp3c4_3600, Pp3c7_25120, Pp3c3_29190, Pp3c24_15000, Pp3c16_1070, Pp3c13_4480
2. a chitodextrin [out] => a chitodextrin [in]
   no enzyme is linked to this step in the database
3. a chitodextrin + n H2O => n N,N'-diacetylchitobiose + N,N',N''-triacetylchitotriose (EC 3.2.1.202)
   no enzyme is linked to this step in the database
4. N,N',N''-triacetylchitotriose + H2O => N,N'-diacetylchitobiose + N-acetyl-D-glucosamine (EC 3.2.1.52)
   no enzyme is linked to this step in the database
5. N,N'-diacetylchitobiose + H2O => 2 N-acetyl-D-glucosamine (EC 3.2.1.52)
   no enzyme is linked to this step in the database
   follows step 3

Genes (22): Pp3c13_18820, Pp3s42_120, Pp3c13_20039, Pp3c6_130, Pp3c5_27410, Pp3c26_2880, Pp3c6_90, chi, Pp3c16_13440, Pp3c16_17070, Pp3c8_22560, Pp3c1_30410, Pp3c16_13120, Pp3c16_17090, Pp3c4_23700, Pp3c4_23710, Pp3c4_3600, Pp3c7_25120, Pp3c3_29190, Pp3c24_15000, Pp3c16_1070, Pp3c13_4480

Pathway name: chitin degradation II (Vibrio)

Identifier: PWY-6902
Pathway class: Chitin Degradation; Glycan Pathways
Evidence in the reference record: computational

Summary (from the reference record of this pathway):
General Background Chitin is the second most abundant biologically produced polymer (cellulose is the most abundant). Chitin is found in the cell walls of fungi, yeast and green algae, as well as the exoskeletons of crustaceans (including planktonic types) and insects. In the marine environment chitin is an abundant polysaccharide that is a source of carbon and nitrogen for marine organisms. Its degradation by several genera of marine chitinolytic bacteria is part of the cycling of nutrients in ocean water. In addition to ocean water, chitinase genes have been identified in bacteria from freshwater and saline lakes, estuaries, and soil. Within bacteria, the ability to degrade chitin appears to be limited to the Proteobacteria, Bacteroidetes, Actinobacteria and Firmicutes (in [PMID 17933912] and reviewed in [PMID 21607543]). Some bacterial species have been shown to contain multiple chitinase genes to efficiently utilize different forms of chitin and some of its by-products [PMID 16535505]. Chitin degradation is also important in the terrestrial environment where it is degraded by chitinolytic enzymes in plants, fungi, insects and mammals, as well as other bacteria. The pathway shown here is the beginning of the chitin catabolic pathway as studied in the family Vibrionaceae (the later part of the pathway is described in chitin derivatives degradation. However, since the enzymes EC 3.2.1.14, chitinase and EC 3.2.1.52, β-N-acetylhexosaminidase are also found in many other organisms, this segment of the pathway is potentially present in a wide taxonomic range. About This Pathway The chitin catabolic pathway has been studied in species of the genus Vibrio [PMID 1761533, 11850417, 17933912, 19553519]. The proposed pathway shown here for Vibrio cholerae and Vibrio furnissii involves a core set of genes that appear to be conserved in members of the family Vibrionaceae. The predicted gene functions are based on a combination of biochemical evidence in Vibrio species, microarray expression data, experimental evidence, and bioinformatic predictions [PMID 17933912]. Overall, chitin utilization is a highly complex process that has been divided into several stages (sensing, attachment, extracellular degradation, uptake and catabolism) and involves many genes [PMID 14699052, 14983042]. The overall pathway spans the extracellular space, periplasm, and cytosol. This pathway shows reactions that can occur in the extracellular space and periplasm, as proposed and summarized in [PMID 17933912]. The cytosolic reactions are shown in pathway chitin derivatives degradation as indicated by the pathway link. Several extracellular chitinases break down the chitin polymer into chitodextrins greater than two residues in length (N-acetyl-D-glucosamine oligosaccharides, GlcNAcn) [PMID 9791107, 14983042, 16535505]. These oligosaccharides are transported into the periplasm via a specific outer membrane known as chitoporin [PMID 10913115]. Any GlcNAc monomers (N-acetyl-D-glucosamine) or GlcNAc dimers (N,N'-diacetylchitobiose) are believed to enter via nonspecific outer membrane porins (not shown) [PMID 17933912]. In the periplasm, chitodextrinases [PMID 8969204] and β-N-acetylglucosaminidases [PMID 8969205] degrade the GlcNAc oligosaccharides to monomers and dimers. The dimer (N,N'-diacetylchitobiose) is transported across the inner membrane into the cytosol by an ABC-type transporter (as shown in pathway chitin derivatives degradation) [PMID 14699052, 8969203, 17933912]. The monomer (N-acetyl-D-glucosamine) can be transported across the inner membrane into the cytosol with concomitant phosphorylation to N-acetyl-D-glucosamine 6-phosphate by a PTSGlcNAc transporter (as shown in pathway chitin derivatives degradation) [PMID 8969209, 14699052, 17933912]. The Vibrio furnissii GlcNAc/Glc PTS permease has been partially characterized [PMID 8969209]. Although not shown in this pathway, it has been suggested that because some forms of natural chitin can contain deacetylated residues (see chitin deacetylase and [PMID 16878976]) partially deacetylated chitooligosaccharides might also be found in the periplasm ([PMID 17933912]). For example, the disaccharide GlcNAc-GlcN (N-acetyl-β-D-glucosaminyl-(1→4)-D-glucosamine) was proposed to be catabolized in the periplasm by a deacetylase (VC1280) [PMID 17933912]. However, the VC1280 enzyme (see chitin oligosaccharide deacetylase) was shown by [PMID 17884842] to be secreted into the extracellular medium. It was specific for the penultimate GlcNAc moiety at the nonreducing end of chitooligosaccharides, but its action on substrate GlcNAc-GlcN was not experimentally tested. If the proposed product (GlcN)2 (chitobiose) is present in the periplasm, it could undergo PTS transport into the cytosol with concomitant phosphorylation [PMID 14983042, 17933912] as shown in pathway chitin derivatives degradation. Some other Vibrio species such as Vibrio parahaemolyticus and Vibrio alginolyticus, contain a gene that encodes an extracellular chitin disaccharide deacetylase, EC 3.5.1.105 (see chitin oligosaccharide deacetylase and chitin disaccharide deacetylase for these organisms, respectively). These enzymes hydrolyze the acetamide bond at the reducing end residue of N,N'-diacetylchitobiose (the major hydrolysis product of extracellular chitinase) to produce extracellular GlcNAc-GlcN (N-acetyl-β-D-glucosaminyl-(1→4)-D-glucosamine). This latter compound has been shown in Vibrio parahaemolyticus to be a specific inducer of chitinolytic enzyme synthesis and also a chemotactic attractant in these organisms [PMID 19553519, 21575022]. Carnivorous Plants A few plants have specialized their physiology to consume and digest insects as a source of nutrients [PMID 20009546]. Several species of carnivorous plants are known, including Nepenthes, popularly known as the pitcher plant. These plants produce pitchers, specialized morphological adaptations geared to trap, retain and digest insects [PMID 21135573]. The pitchers contain a highly acidic fluid rich in digestive enzymes. Studies have shown that when a prey is trapped the pH in the pitcher fluid drops due to the activity of proton pumps [PMID 11525511]. Several enzymes have been reported in the pitcher fluid, including β-D-xylosidase, β-1,3-glucanase and chitinases. The chitinases are essential for the degradation of the hard chitin exteriors of the insect prey [PMID 18183948].
